Lipoate biosynthesis in Paraneptunicella aestuarii NBU2194

Genome GCF_019900845.1 (Gammaproteobacteria); 2 of 3 orthologous groups present.

- LipA, Lipoate synthase (COG0320; EC 2.8.1.8): KIH87_RS06120 (WP_232360654.1, 328 aa)
  [[Fe-S] cluster scaffold protein carrying a second [4Fe-4S](2+) cluster] + N(6)-octanoyl-L-lysyl-[protein] + 2 oxidized [2Fe-2S]-[ferredoxin] + 2 S-adenosyl-L-methionine + 4 H(+) = [[Fe-S] cluster scaffold protein] + N(6)-[(R)-dihydrolipoyl]-L-lysyl-[protein] + 4 Fe(3+) + 2 hydrogen sulfide + 2 5'-deoxyadenosine + 2 L-methionine + 2 reduced [2Fe-2S]-[ferredoxin]
- LipB, Lipoate-protein ligase B (COG0321; EC 2.3.1.181): KIH87_RS06125 (WP_232360655.1, 222 aa)
  octanoyl-[ACP] + L-lysyl-[protein] = N(6)-octanoyl-L-lysyl-[protein] + holo-[ACP] + H(+)
Not found in this genome: LplA (COG0095)
